Phosphotransferase system (PTS) - Cellulomonas palmilytica
KEGG pathway cpal02060
Organism: Cellulomonas palmilytica (Prokaryotes > Bacteria > Actinomycetota > Cellulomonas)
Derived from the reference map by orthology, which does not show that the pathway is active here.
Class: Environmental Information Processing > Membrane transport

## Interactions and regulation (reference wiring, genes placed by orthology)
- D-Glucose is linked to F1D97_09185 [crr] (relation type not given).
- F1D97_09185 [crr] is linked to D-Glucose 6-phosphate (relation type not given).
- Maltose/D-Glucose is linked to F1D97_09185 [crr] (relation type not given).
- F1D97_09185 [crr] is linked to Maltose 6'-phosphate/D-Glucose 6-phosphate (relation type not given).
- Arbutin/Salicin/Cellobiose is linked to F1D97_09185 [crr] (relation type not given).
- F1D97_09185 [crr] is linked to Arbutin 6-phosphate/Salicin 6-phosphate/6-Phospho-beta-D-glucosyl-(1,4)-D-glucose (relation type not given).
- alpha,alpha-Trehalose is linked to F1D97_09185 [crr] (relation type not given).
- F1D97_09185 [crr] is linked to alpha,alpha'-Trehalose 6-phosphate (relation type not given).
- N-Acetylmuramate is linked to F1D97_09185 [crr] (relation type not given).
- F1D97_09185 [crr] is linked to N-Acetylmuramic acid 6-phosphate (relation type not given).

## Genes
- ptsP (F1D97_09175): phosphoenolpyruvate--protein phosphotransferase [K08483; EC 2.7.3.9]
- F1D97_09185: PTS glucose transporter subunit IIA [K02777; EC 2.7.1.-]
